Carbohydrate-active enzymes of one genome, by CAZy family (locus or protein name [GenBank protein]).
Glycoside Hydrolases (GH) in 49 proteins; GlycosylTransferases (GT) in 53 proteins; Polysaccharide Lyases (PL) in 1 proteins; Carbohydrate Esterases (CE) in 4 proteins; Carbohydrate-Binding Modules (CBM) in 6 proteins

GH1 (1): IAI05_22650 [QNP82707.1]
GH2 (2): IAI05_05615 [QNP80729.1]; IAI05_11540 [QNP79151.1]
GH3 (1): IAI05_06455 (NagZ) [QNP80881.1]
GH4 (2): IAI05_23565 [QNP82881.1]; IAI05_23540 [QNP82876.1]
GH8 (1): IAI05_16040 [QNP81490.1]
GH10 (1): IAI05_10460 [QNP78945.1]
GH13 (3): IAI05_01130 [QNP81043.1]; IAI05_19120 (AmyA) [QNP82068.1]; IAI05_10110 [QNP78883.1]
GH16 (2): IAI05_20135 [QNP82245.1]; IAI05_17380 [QNP81743.1]
GH19 (2): IAI05_02915 [QNP80223.1]; IAI05_07545 [QNP78409.1]
GH20 (1): IAI05_11645 [QNP79170.1]
GH23 (4): IAI05_03275 [QNP80291.1]; IAI05_14985 [QNP81287.1]; IAI05_09195 [QNP78716.1]; IAI05_09220 [QNP78720.1]
GH24 (2): IAI05_17910 (fragment) [QNP81843.1]; IAI05_06985 [QNP80976.1]
GH25 (2): IAI05_13930 [QNP79599.1]; IAI05_09235 [QNP78723.1]
GH26 (1): IAI05_16065 [QNP81494.1]
GH28 (2): IAI05_23030 [QNP82781.1]; IAI05_15195 [QNP81329.1]
GH31 (1): IAI05_15940 [QNP81470.1]
GH32 (1): IAI05_02870 [QNP80216.1]
GH33 (1): IAI05_18615 [QNP81973.1]
GH51 (1): IAI05_15065 [QNP81303.1]
GH88 (1): IAI05_18715 [QNP81991.1]
GH102 (1): IAI05_12880 [QNP79409.1]
GH103 (4): IAI05_18330 [QNP81920.1]; IAI05_13275 [QNP79480.1]; IAI05_11095 [QNP79070.1]; IAI05_09240 [QNP78724.1]
GH105 (2): IAI05_23035 [QNP82782.1]; IAI05_15190 [QNP81328.1]
GH154 (2): IAI05_18735 [QNP81995.1]; IAI05_15085 [QNP81307.1]
GHnc (4): IAI05_17320 [QNP81732.1]; IAI05_01020 [QNP79868.1]; IAI05_07000 [QNP80979.1]; IAI05_10865 [QNP79025.1]
GT1 (2): IAI05_11615 [QNP79164.1]; IAI05_11625 [QNP79166.1]
GT2 (15): IAI05_19725 [QNP82169.1]; IAI05_23175 [QNP82808.1]; IAI05_20150 [QNP82247.1]; IAI05_20125 [QNP82243.1]; IAI05_23145 [QNP82803.1]; IAI05_20120 [QNP82242.1]; IAI05_20160 [QNP82249.1]; IAI05_23220 [QNP82817.1]; IAI05_20115 [QNP82241.1]; IAI05_00565 [QNP79783.1]; IAI05_16050 (BcsA) [QNP81492.1]; IAI05_16075 [QNP81496.1]; IAI05_10470 [QNP78947.1]; IAI05_09730 [QNP78814.1]; IAI05_10465 [QNP78946.1]
GT2+GT4 (1): IAI05_23210 [QNP82815.1]
GT4 (12): IAI05_17355 [QNP81738.1]; IAI05_17360 [QNP81739.1]; IAI05_04270 [QNP80478.1]; IAI05_17300 [QNP81729.1]; IAI05_17315 [QNP81731.1]; IAI05_01435 [QNP79945.1]; IAI05_15870 [QNP81458.1]; IAI05_17350 [QNP81737.1]; IAI05_10120 [QNP78885.1]; IAI05_11580 [QNP79158.1]; IAI05_09560 [QNP78785.1]; IAI05_11620 [QNP79165.1]
GT5 (1): IAI05_20240 (GlgA) [QNP82263.1]
GT19 (1): IAI05_05015 (LpxB) [QNP80616.1]
GT21 (1): IAI05_06940 [QNP81102.1]
GT25 (2): IAI05_08970 [QNP81116.1]; IAI05_06905 [QNP80961.1]
GT26 (1): IAI05_10480 [QNP81140.1]
GT28 (1): IAI05_09130 (MurG) [QNP78704.1]
GT30 (1): IAI05_01625 (WaaA) [QNP79981.1]
GT32 (1): IAI05_02375 [QNP80119.1]
GT35 (1): IAI05_20255 [QNP82266.1]
GT41 (1): IAI05_19720 [QNP82168.1]
GT51 (5): IAI05_13335 [QNP79490.1]; IAI05_04790 [QNP80573.1]; IAI05_02810 [QNP80205.1]; IAI05_17800 (PbpC) [QNP81822.1]; IAI05_12270 (MtgA) [QNP81147.1]
GT84+GH189+GH94 (1): IAI05_12315 [QNP79301.1]
GT119 (1): IAI05_09135 (FtsW) [QNP78705.1]
GT121 (1): IAI05_00580 [QNP79786.1]
GTnc (3): IAI05_20130 [QNP82244.1]; IAI05_01095 (fragment) [QNP79883.1]; IAI05_01760 [QNP80005.1]
PL33 (1): IAI05_18700 [QNP81988.1]
CE4 (2): IAI05_10270 (PuuE) [QNP78911.1]; IAI05_10720 [QNP78996.1]
CE9 (1): IAI05_11705 (NagA) [QNP79182.1]
CE11 (1): IAI05_09085 [QNP78696.1]
CBM48+GH13 (2): IAI05_20250 (GlgB) [QNP82265.1]; IAI05_20230 (GlgX) [QNP82261.1]
CBM50 (3): IAI05_13015 (LysM) [QNP79434.1]; IAI05_03475 [QNP80330.1]; IAI05_18290 [QNP81913.1]
CBM50+CBM50 (1): IAI05_06410 [QNP80873.1]

Together, these records describe Agrobacterium tumefaciens BIM B-1315G.